Purine metabolism in [Eubacteriaceae] bacterium CHKCI004 & [Eubacterium] sp. An3 (metagenomic species pangenome msp_0575)
Subsystem of Gut microbiome atlas model msp_0575, a genome-scale metabolic model of [Eubacteriaceae] bacterium CHKCI004 & [Eubacterium] sp. An3 (metagenomic species pangenome msp_0575). It holds 58 reactions.
The model file names no subsystems; reactions are grouped by the subsystem or pathway that their identifiers have in BiGG, VMH, KEGG or MetaCyc, so a group may be only a fragment of its pathway.

1. ATP phosphohydrolase (protein-secreting), EC 3.6.1.3, 3.6.1.5, 3.6.1.8, 3.6.1.15, 3.6.3.1, 3.6.3.2, 3.6.3.3, 3.6.3.4, 3.6.3.5, 3.6.3.6, 3.6.3.7, 3.6.3.8, 3.6.3.9, 3.6.3.10, 3.6.3.11, 3.6.3.12, 3.6.3.14, 3.6.3.15, 3.6.3.16, 3.6.3.17, 3.6.3.18, 3.6.3.19, 3.6.3.20, 3.6.3.21, 3.6.3.22, 3.6.3.23, 3.6.3.24, 3.6.3.25, 3.6.3.26, 3.6.3.27, 3.6.3.28, 3.6.3.29, 3.6.3.30, 3.6.3.31, 3.6.3.32, 3.6.3.33, 3.6.3.34, 3.6.3.35, 3.6.3.36, 3.6.3.37, 3.6.3.38, 3.6.3.39, 3.6.3.40, 3.6.3.41, 3.6.3.42, 3.6.3.43, 3.6.3.44, 3.6.3.46, 3.6.3.47, 3.6.3.48, 3.6.3.49, 3.6.3.50, 3.6.3.51, 3.6.3.52, 3.6.3.53, 3.6.4.1, 3.6.4.2, 3.6.4.3, 3.6.4.4, 3.6.4.5, 3.6.4.6, 3.6.4.7, 3.6.4.8, 3.6.4.9, 3.6.4.10, 3.6.4.11, 3.6.1.-
   H2O + ATP → ADP + Phosphate + H+  (cytosol)

2. ATP pyrophosphate-lyase (cyclizing), EC 4.6.1.1
   ATP → PPi + cAMP  (cytosol)

3. ATP:AMP phosphotransferase, EC 2.7.4.3
   ATP + AMP ⇌ 2 ADP  (cytosol)

4. ATP:carbamate phosphotransferase, EC 2.7.2.2
   ATP + CO2 + NH3 ⇌ ADP + H+ + Carbamoylphosphate  (cytosol)

5. AMP phosphoribohydrolase, EC 3.2.2.4
   H2O + AMP ⇌ ribose-5-phosphate + Adenine  (cytosol)

6. AMP:pyrophosphate phosphoribosyltransferase, EC 2.4.2.7, 2.4.2.8
   PRPP + Adenine → PPi + AMP  (cytosol)

7. Deoxyadenosine:orthophosphate ribosyltransferase, EC 2.4.2.1, 2.4.2.4
   Phosphate + H+ + Deoxyadenosine ⇌ Adenine + deoxyribose-1-phosphate  (cytosol)

8. Deoxyguanosine:orthophosphate ribosyltransferase, EC 2.4.2.1, 2.4.2.4
   Phosphate + H+ + Deoxyguanosine ⇌ Guanine + deoxyribose-1-phosphate  (cytosol)

9. GMP:pyrophosphate phosphoribosyltransferase, EC 2.4.2.7, 2.4.2.8, 2.4.2.22
   PRPP + Guanine → PPi + GMP  (cytosol)

10. ATP:(d)GMP phosphotransferase, EC 2.7.4.8
   ATP + GMP ⇌ ADP + GDP  (cytosol)

11. Guanosine 5'-monophosphate phosphohydrolase, EC 3.1.3.5, 3.1.3.5
   H2O + GMP → Phosphate + H+ + Guanosine  (cytosol)

12. guanosine:orthophosphate ribosyltransferase, EC 2.4.2.1, 2.4.2.15
   Phosphate + H+ + Guanosine ⇌ Guanine + Ribose 1-phosphate  (cytosol)

13. Xanthosine-5'-phosphate:ammonia ligase (AMP-forming), EC 6.3.4.1, 6.3.5.2
   ATP + NH3 + XMP ⇌ PPi + AMP + H+ + GMP  (cytosol)

14. Adenosine 5'-monophosphate phosphohydrolase, EC 3.1.3.5, 3.1.3.5
   H2O + AMP → Phosphate + H+ + Adenosine  (cytosol)

15. P1,P4-Bis(5'-adenosyl) tetraphosphate nucleotidohydrolase, EC 3.6.1.17
   H2O + AppppA → ATP + AMP  (cytosol)

16. Guanosine 5'-triphosphate pyrophosphohydrolase, EC 3.6.1.8, 3.6.1.19
   H2O + GTP → PPi + GMP  (cytosol)

17. ATP:GTP 3'-pyrophosphotransferase, EC 2.7.6.5
   ATP + GTP → AMP + Guanosine 5'-triphosphate,3'-diphosphate  (cytosol)

18. Guanosine 3'-diphosphate 5'-triphosphate 5'-phosphohydrolase, EC 3.6.1.11, 3.6.1.40
   H2O + Guanosine 5'-triphosphate,3'-diphosphate → Phosphate + H+ + Guanosine 3',5'-bis(diphosphate)  (cytosol)

19. Guanosine-3',5'-bis(diphosphate) 3'-pyrophosphohydrolase, EC 3.1.7.2
   H2O + Guanosine 3',5'-bis(diphosphate) → PPi + GDP  (cytosol)

20. GTP:pyruvate O2-phosphotransferase, EC 2.7.1.40
   GDP + Phosphoenolpyruvate → Pyruvate + GTP  (cytosol)

21. GTP pyrophosphate-lyase (cyclizing), EC 4.6.1.1, 4.6.1.2
   GTP → PPi + cGMP  (cytosol)

22. ATP:sulfate adenylyltransferase, EC 2.7.7.4
   ATP + Sulfate + H+ → PPi + APS  (cytosol)

23. ATP:adenylylsulfate 3'-phosphotransferase, EC 2.7.1.25
   ATP + APS → ADP + 3-phosphoadenylylsulfate  (cytosol)

24. Inosine 5'-triphosphate pyrophosphohydrolase, EC 3.6.1.8, 3.6.1.19
   H2O + ITP → PPi + IMP  (cytosol)

25. Inosine 5'-monophosphate phosphohydrolase, EC 3.1.3.5, 3.1.3.5
   H2O + IMP → Phosphate + H+ + Inosine  (cytosol)

26. IMP 1,2-hydrolase (decyclizing), EC 3.5.4.10
   H2O + IMP ⇌ FAICAR  (cytosol)

27. IMP:NAD+ oxidoreductase, EC 1.1.1.205
   H2O + NAD + IMP ⇌ NADH + H+ + XMP  (cytosol)

28. Xanthosine-5'-phosphate:L-glutamine amido-ligase (AMP-forming), EC 6.3.5.2
   H2O + ATP + L-Glutamine + XMP → PPi + AMP + L-Glutamate + H+ + GMP  (cytosol)

29. Xanthosine 5'-phosphate phosphohydrolase, EC 3.1.3.5, 3.1.3.5
   H2O + XMP → Phosphate + H+ + Xanthosine  (cytosol)

30. IMP:L-aspartate ligase (GDP-forming), EC 6.3.4.4
   GTP + L-Aspartate + IMP ⇌ Phosphate + GDP + 2 H+ + Adenylosuccinate  (cytosol)

31. N6-(1,2-Dicarboxyethyl)AMP AMP-lyase, EC 4.3.2.2
   Adenylosuccinate ⇌ AMP + Fumarate  (cytosol)

32. 1-(5'-Phosphoribosyl)-5-amino-4-(N-succinocarboxamide)-imidazole, EC 4.3.2.2
   SAICAR ⇌ Fumarate + AICAR  (cytosol)

33. 10-Formyltetrahydrofolate:5'-phosphoribosyl-5-amino-4-, EC 2.1.2.3
   10-Formyltetrahydrofolate + AICAR → Tetrahydrofolate + FAICAR  (cytosol)

34. ADPribose ribophosphohydrolase, EC 3.6.1.13
   H2O + ADPribose → AMP + ribose-5-phosphate  (cytosol)

35. 5-Phosphoribosylamine:pyrophosphate phosphoribosyltransferase, EC 2.4.2.14
   H2O + L-Glutamine + PRPP → PPi + L-Glutamate + 5-Phosphoribosylamine  (cytosol)

36. 5-Phospho-D-ribosylamine:glycine ligase (ADP-forming), EC 6.3.4.13
   ATP + Glycine + 5-Phosphoribosylamine → ADP + Phosphate + H+ + GAR  (cytosol)

37. 10-Formyltetrahydrofolate:5'-phosphoribosylglycinamide, EC 2.1.2.2
   10-Formyltetrahydrofolate + GAR → H+ + Tetrahydrofolate + N-Formyl-GAR  (cytosol)

38. 5'-Phosphoribosylformylglycinamide:L-glutamine amido-ligase, EC 6.3.5.3
   H2O + ATP + L-Glutamine + N-Formyl-GAR → ADP + Phosphate + L-Glutamate + H+ + 5'-Phosphoribosylformylglycinamidine  (cytosol)

39. 2-(Formamido)-N1-(5-phosphoribosyl)acetamidine cyclo-ligase, EC 6.3.3.1
   ATP + 5'-Phosphoribosylformylglycinamidine ⇌ ADP + Phosphate + H+ + AIR  (cytosol)

40. P1,P4-Bis(5'-nucleosyl)-tetraphosphate nucleotidohydrolase, EC 3.6.1.17
   H2O + GppppG → GTP + GMP  (cytosol)

41. Xanthine:NAD+ oxidoreductase, EC 1.17.1.4, 1.1.1.204
   H2O + NAD + HYXN ⇌ NADH + H+ + XAN  (cytosol)

42. xanthine:NAD+ oxidoreductase, EC 1.17.1.4, 1.1.1.204
   H2O + NAD + XAN → NADH + H+ + Urate  (cytosol)

43. XMP:pyrophosphate phosphoribosyltransferase, EC 2.4.2.22, 2.4.2.8
   PRPP + XAN → PPi + XMP  (cytosol)

44. dATP:pyruvate O2-phosphotransferase, EC 2.7.1.40
   Phosphoenolpyruvate + dGDP → Pyruvate + dGTP  (cytosol)

45. 2'-Deoxyguanosine 5'-triphosphate pyrophosphohydrolase, EC 3.6.1.19
   H2O + dGTP → PPi + dGMP  (cytosol)

46. 2'-Deoxyguanosine 5'-monophosphate phosphohydrolase, EC 3.1.3.5, 3.1.3.5
   H2O + dGMP → Phosphate + H+ + Deoxyguanosine  (cytosol)

47. dGTP triphosphohydrolase, EC 3.1.5.1
   H+ + Deoxyguanosine + Triphosphate → H2O + dGTP  (cytosol)

48. P1,P4-Bis(5'-nucleosyl)-tetraphosphate nucleotidohydrolase, EC 3.6.1.17
   H2O + XppppX → XMP + XTP  (cytosol)

49. XTP pyrophosphohydrolase, EC 3.6.1.19
   H2O + XTP → PPi + XMP  (cytosol)

50. 2'-Deoxyinosine-5'-triphosphate pyrophosphohydrolase, EC 3.6.1.19
   H2O + dITP → PPi + dIMP  (cytosol)

51. 2',3'-Cyclic AMP 3'-nucleotidohydrolase, EC 3.1.4.16
   H2O + 2',3'-Cyclic AMP → 3'-AMP  (cytosol)

52. 3'-Adenosine monophosphate phosphohydrolase, EC 3.1.3.6
   H2O + 3'-AMP → Phosphate + H+ + Adenosine  (cytosol)

53. 1-(5'-Phosphoribosyl)-5-amino-4-imidazolecarboxamide:pyrophosphate, EC 2.4.2.7
   PRPP + 5-Amino-4-imidazolecarboxyamide → PPi + AICAR  (cytosol)

54. 1-(5-Phosphoribosyl)-5-amino-4-carboxyimidazole:L-aspartate ligase, EC 6.3.2.6
   ATP + L-Aspartate + 5'-Phosphoribosyl-4-carboxy-5-aminoimidazole → ADP + Phosphate + 2 H+ + SAICAR  (cytosol)

55. 2',3'-Cyclic GMP 3'-nucleotidohydrolase, EC 3.1.4.16
   H2O + 2',3'-Cyclic GMP → Gp  (cytosol)

56. Guanosine 3'-phosphate phosphohydrolase, EC 3.1.3.6
   H2O + Gp → Phosphate + H+ + Guanosine  (cytosol)

57. 5-carboxyamino-1-(5-phospho-D-ribosyl)imidazole carboxymutase, EC 5.4.99.18
   5'-Phosphoribosyl-4-carboxy-5-aminoimidazole → H+ + 5-phosphoribosyl-5-carboxyaminoimidazole  (cytosol)

58. Ribonucleotide reductase: GTP, EC 1.17.4.2
   GTP + trdrd → H2O + dGTP + trdox  (cytosol)